Virion - Hepatitis viruses - Zygosaccharomyces rouxii
KEGG pathway zro03272
Organism: Zygosaccharomyces rouxii (Eukaryotes > Fungi > Ascomycetes > Saccharomycetes)
Projected from a reference pathway through KEGG orthologs, so not all of it need apply to this organism.
Class: Genetic Information Processing > Information processing in viruses

## Genes
* ZYRO0F09482g: uncharacterized protein [K12200]
* ZYRO0F16566g: uncharacterized protein [K19476]
* ZYRO0D03872g: uncharacterized protein [K12197]
* ZYRO0G20416g: ESCRT-III subunit protein SNF7 [K12194]
* ZYRO0B09240g: uncharacterized protein [K15053]
* ZYRO0D01210g: AAA family ATPase VPS4 [K12196]
* ZYRO0E04554g: ubiquitin-binding ESCRT-I subunit protein STP22 [K12183]
